Pimeloyl-CoA biosynthesis in Peribacillus asahii

Class: Metabolic intermediate metabolism. Proteins placed by automatic annotation (unreviewed entries).

Sub-pathway: pimeloyl-CoA from pimelate
Step 1 of 1: 6-carboxyhexanoate--CoA ligase (EC 6.2.1.14). Genes: bioW (D1953_14645, A0A398B838)
  heptanedioate + ATP + CoA = 6-carboxyhexanoyl-CoA + AMP + diphosphate [RHEA:14781]
